Organism: Glycine max
Source: MapMan bin assignment (PLAZA 5.0)

Subunit alpha (5):
LOC100778853, LOC100781504, LOC100784701, LOC100802600, LOC100805072

Subunit beta2 (5):
LOC100797508, LOC100804239, LOC100815780, LOC100818132, LOC106794271

Subunit epsilon (2):
COPE1, COPE2

Cargo adaptor F-subcomplex (15):
COPZ1 COPZ2 LOC100527022 LOC100775726 LOC100778815 LOC100780122 LOC100784608 LOC100785260 LOC100789362 LOC100791801 LOC100802469 LOC100806837 LOC100814149 LOC100814417 LOC100817023

MapMan bin: Vesicle trafficking > Golgi-ER retrograde trafficking > Coat protein I (COPI) coatomer machinery > coat protein complex
Identifier: 22.2.1.1
Parent bin: Vesicle trafficking > Golgi-ER retrograde trafficking > Coat protein I (COPI) coatomer machinery
Child terms with annotated genes: Vesicle trafficking > Golgi-ER retrograde trafficking > Coat protein I (COPI) coatomer machinery > coat protein complex > subunit alpha (5); Vesicle trafficking > Golgi-ER retrograde trafficking > Coat protein I (COPI) coatomer machinery > coat protein complex > subunit beta2 (5); Vesicle trafficking > Golgi-ER retrograde trafficking > Coat protein I (COPI) coatomer machinery > coat protein complex > subunit epsilon (2); Vesicle trafficking > Golgi-ER retrograde trafficking > Coat protein I (COPI) coatomer machinery > coat protein complex > cargo adaptor F-subcomplex (15)
